L-tryptophan biosynthesis in Paraburkholderia caballeronis

Class: Amino-acid biosynthesis. Proteins placed by automatic annotation (unreviewed entries).

Sub-pathway: L-tryptophan from chorismate
Step 1 of 5: anthranilate synthase (EC 4.1.3.27). Genes: trpE (SAMN05192542_13111, A0A1H7W4T0)
  chorismate + L-glutamine = anthranilate + pyruvate + L-glutamate + H(+) [RHEA:21732]
Step 2 of 5: anthranilate phosphoribosyltransferase (EC 2.4.2.18). Genes: trpD (SAMN05192542_1243, A0A1H7VD66)
  N-(5-phospho-beta-D-ribosyl)anthranilate + diphosphate = 5-phospho-alpha-D-ribose 1-diphosphate + anthranilate [RHEA:11768]
Step 3 of 5: phosphoribosylanthranilate isomerase (EC 5.3.1.24). Genes: trpF (SAMN05192542_10446, A0A1H7KT71)
  N-(5-phospho-beta-D-ribosyl)anthranilate = 1-(2-carboxyphenylamino)-1-deoxy-D-ribulose 5-phosphate [RHEA:21540]
Step 4 of 5: indole-3-glycerol-phosphate synthase (EC 4.1.1.48). Genes: trpC (SAMN05192542_1244, A0A1H7VC66)
  1-(2-carboxyphenylamino)-1-deoxy-D-ribulose 5-phosphate + H(+) = (1S,2R)-1-C-(indol-3-yl)glycerol 3-phosphate + CO2 + H2O [RHEA:23476]
Step 5 of 5: tryptophan synthase (EC 4.2.1.20). Genes: trpA (SAMN05192542_10449, A0A1H7KTE1), trpB (SAMN05192542_10447, A0A1H7KVQ9)
  (1S,2R)-1-C-(indol-3-yl)glycerol 3-phosphate + L-serine = D-glyceraldehyde 3-phosphate + L-tryptophan + H2O [RHEA:10532]
